A KEGG organism pathway
Organism: Protobothrops mucrosquamatus (Taiwan habu) (Eukaryotes > Animals > Reptiles > Squamata)
Genes are placed on KEGG's reference pathway by orthology. The organism may not use every step.

Interactions and regulation (reference wiring, genes placed by orthology)
* 3',5'-Cyclic AMP activates RAPGEF2 and 107291148 [PKA]/107294019 [PKA].
* RAPGEF2 activates HRAS group (HRAS, KRAS, NRAS, RRAS, RRAS2, MRAS, 107282493 [KRAS], 107296269 [KRAS]).
* HRAS group activates BRAF, 107295520 [RAF1] and ARAF.
* HRAS group is linked to MAP3K1 (relation type not given).
* ARAF activates MAP2K1 and MAP2K2 by phosphorylation.
* MAP2K2 phosphorylates MAPK1/107282702 [ERK]/107293871 [ERK].
* MAPK1/107282702 [ERK]/107293871 [ERK] binds LAMTOR3.
* MAPK1/107282702 [ERK]/107293871 [ERK] phosphorylates MAPT, STMN1, PLA2G4A group (PLA2G4A, 107282383 [PLA2G4], 107287425 [PLA2G4], 107287426 [PLA2G4], 107287427 [PLA2G4], 107287428 [PLA2G4], 107287429 [PLA2G4], 107287430 [PLA2G4], 107287431 [PLA2G4], 107293326 [PLA2G4], 107293327 [PLA2G4], 107295750 [PLA2G4], 107295751 [PLA2G4], 107300179 [PLA2G4], 114922215 [PLA2G4]), MKNK2/MKNK1, RPS6KA2 group (RPS6KA2, RPS6KA1, RPS6KA6, RPS6KA3), ELK1, ELK4 and the complex of MYC + MAX.
* LAMTOR3 binds MAP2K1 and MAP2K2.
* MAP2K1 phosphorylates MAPK1/107282702 [ERK]/107293871 [ERK].
* RPS6KA2 group phosphorylates ATF4.
* MKNK2/MKNK1 phosphorylates ATF4.
* 107295520 [RAF1] phosphorylates MAP2K1 and MAP2K2.
* BRAF phosphorylates MAP2K1 and MAP2K2.
* MAP3K1 phosphorylates CHUK group (CHUK, IKBKB, IKBKG, 114923654 [IKBKA]), MAP2K4, MAP2K1 and MAP2K2.
* CHUK group acts indirectly on NFKB1/NFKB2/RELA.
* MAP2K4 binds 107299390 [MAPK8IP3], CRK group (CRK, CRKL, 107282724 [CRK], 107298840 [CRK]), FLNA and ARRB2/ARRB1.
* MAP2K4 phosphorylates MAPK8/MAPK9/MAPK10.
* 107299390 [MAPK8IP3] binds MAP3K1.
* MAPK8/MAPK9/MAPK10 binds 107299390 [MAPK8IP3] and CRK group.
* MAPK8/MAPK9/MAPK10 phosphorylates JUN/FOS, JUND, ELK1 and 107299049 [TP53].
* MAPK8/MAPK9/MAPK10 inhibits NFATC1 and NFATC3 by phosphorylation.
* 107291148 [PKA]/107294019 [PKA] phosphorylates RAP1A/RAP1B.
* RAP1A/RAP1B activates BRAF.
* Diacylglycerol activates PRKCB/107282442 [PRKCG]/107288141 [PRKCG] and 107291148 [PKA]/107294019 [PKA].
* PRKCB/107282442 [PRKCG]/107288141 [PRKCG] phosphorylates HRAS group and 107295520 [RAF1].
* CACNA1A group (CACNA1A, CACNA1C, CACNA1D, CACNA1E, CACNA1F, CACNA1G, CACNA1H, CACNA1I, CACNA1S, CACNA2D2, CACNA2D4, CACNB1, CACNB2, CACNB3, CACNG1, CACNG2, CACNG3, CACNG4, CACNG5, 107297756 [CACNA1B], 107293065 [CACNA1I], 107286075 [CACNB4], 107288145 [CACNG6]) is linked to RASGRF1/RASGRF2 and RASGRP1 group (RASGRP1, RASGRP2, RASGRP3, RASGRP4) via Calcium cation.
* RASGRP1 group activates HRAS group.
* RASGRF1/RASGRF2 activates HRAS group.
* EGF group (EGF, TGFA, AREG, FGF1, FGF2, FGF22, FGF16, FGF8, FGF4, FGF9, FGF18, FGF7, FGF10, FGF3, FGF20, FGF5, FGF19, FGF21, FGF23, NGF, BDNF, NTF3, NTF4, INS, IGF1, IGF2, PDGFA, PDGFB, PDGFC, PDGFD, CSF1, KITLG, FLT3LG, VEGFA, PGF, VEGFC, ANGPT1, ANGPT2, EFNA2, EFNA4, EFNA3, EFNA1, GDNF, NRTN, ARTN, 107302421 [EREG], 107298803 [FGF23], 107291631 [VEGFA], 107297173 [HGF], 107300103 [ANGPT2], 107287648 [ANGPT4], 107289006 [EFNA]) activates EGFR group (EGFR, ERBB2, ERBB3, ERBB4, FGFR1, FGFR2, FGFR4, NGFR, NTRK1, NTRK2, IGF1R, PDGFRA, CSF1R, KIT, FLT3, FLT1, FLT4, KDR, MET, TEK, EPHA2, RET, 107286004 [NGFR], 107294993 [PDGFRB], 107300232 [CSF1R], 107282917 [FLT1]).
* GNA12/GNG12 activates RASA2.
* RASA2 inhibits HRAS group.
* SOS1/SOS2 binds GRB2.
* SOS1/SOS2 activates HRAS group.
* GRB2 binds EGFR group.
* RASA1 inhibits HRAS group.
* PTPRR group (PTPRR, PTPN5, PTPN7, DUSP3) inhibits MAPK1/107282702 [ERK]/107293871 [ERK] by dephosphorylation.
* DUSP1 group (DUSP1, DUSP2, DUSP4, DUSP16, DUSP5, DUSP6, DUSP9, DUSP10, 107287347 [DUSP2S], 114923408 [DUSP10]) inhibits MAPK1/107282702 [ERK]/107293871 [ERK] by dephosphorylation.
* HSPA8 group (HSPA8, 107289938 [HSPA1_6_8], 107289939 [HSPA1_6_8], 107293382 [HSPA1_6_8]) inhibits MAPK8/MAPK9/MAPK10.
* PPP3CC/PPP3CA dephosphorylates NFATC1 and NFATC3.
* The complex of SRF + ELK4 + ELK1 induces expression of FOS.
* SRF binds ELK1 and ELK4.
* RAC1 group (RAC1, CDC42, RAC2, RAC3) activates MAP3K1 and PAK2.
* PAK2 phosphorylates MAP3K2/MAP3K3/107284356 [MAP3K3].
* MAP4K4 phosphorylates MAP3K1.
* MAP4K3 phosphorylates MAP3K1.
* MAP3K9/MAP3K21 phosphorylates MAP2K7.
* MAP2K7 binds 107299390 [MAPK8IP3].
* MAP2K7 phosphorylates MAPK8/MAPK9/MAPK10.
* MAP3K8 phosphorylates MAP3K14, CHUK group, MAP2K1 and MAP2K2.
* MAP3K14 acts indirectly on NFKB1/NFKB2/RELA.
* MAP3K14 phosphorylates CHUK group.
* PPM1A inhibits MAP2K6, MAP2K7 and MAP2K4 by dephosphorylation.
* MAP2K6 phosphorylates MAPK12 group (MAPK12, MAPK11, MAPK14, MAPK13).
* MAPK12 group phosphorylates ATF2, ELK1, 107299049 [TP53], ELK4, DDIT3, MAX, MEF2C, MAPKAPK5, 107285863 [MAPKAPK3], RPS6KA5/RPS6KA4 and CDC25B.
* RPS6KA5/RPS6KA4 phosphorylates ATF4.
* 107285863 [MAPKAPK3] phosphorylates HSPB1 and ATF4.
* MAPKAPK5 phosphorylates HSPB1.
* MAPK8IP1 binds MAPK8/MAPK9/MAPK10, MAP2K7, MAP3K11 and MAP4K1.
* MAP4K1 phosphorylates MAP3K11.
* MAP3K11 binds 107299390 [MAPK8IP3].
* MAP3K11 phosphorylates MAP2K7.
* DUSP2 group (DUSP2, DUSP4, DUSP16, DUSP5, DUSP9, DUSP10, 107287347 [DUSP2S], 114923408 [DUSP10]) inhibits MAPK8/MAPK9/MAPK10 and MAPK12 group by dephosphorylation.
* MECOM inhibits MAPK8/MAPK9/MAPK10.
* 107296549 [TNF] activates 107284100 [TNFRSF1A].
* 107284100 [TNFRSF1A] is linked to TRADD (relation type not given).
* TRADD activates TRAF2/107296550 [TRAF2].
* TRADD indirectly activates CASP3.
* CASP3 activates STK4/STK3, PAK2 and MAP3K1.
* TRAF2/107296550 [TRAF2] activates MAP4K2, MAP3K5, MAP3K1 and 107288135 [MAP3K7IP1].
* 107288135 [MAP3K7IP1] activates MAP3K7/107301663 [MAP3K7].
* MAP3K7/107301663 [MAP3K7] phosphorylates MAP3K14, CHUK group, MAP2K6 and NLK/107282732 [NLK]/107294740 [NLK].
* MAP3K5 phosphorylates MAP2K6.
* IL1B activates IL1RAP/107288201 [IL1R1].
* IL1RAP/107288201 [IL1R1] activates MYD88.
* MYD88 activates IRAK1/IRAK3.
* IRAK1/IRAK3 indirectly activates TRAF6.
* TRAF6 binds 107288135 [MAP3K7IP1].
* TGFB1 group (TGFB1, TGFB2, TGFB3, 107299193 [TGFB2]) activates TGFBR2 group (TGFBR2, 107290268 [TGFBR2], 107298532 [TGFBR1], 107299546 [TGFBR1]).
* TGFBR2 group activates 114923204 [DAXX].
* 114923204 [DAXX] activates MAP3K5.
* MAP3K12/MAP3K13 phosphorylates MAP2K7.
* MAP3K20 phosphorylates MAP2K7.
* MAP3K6 phosphorylates MAP2K6.
* AKT2/AKT3/AKT1 inhibits MAP3K5 and MAP2K4 by phosphorylation.
* PTPRR group inhibits MAPK8/MAPK9/MAPK10 and MAPK12 group by dephosphorylation.
* GADD45G group (GADD45G, GADD45B, GADD45A, 107302294 [GADD45]) activates MAP3K4.
* MAP3K4 activates MAP2K6 by phosphorylation.
* TAB2 binds TRAF6.
* TAB2 activates MAP3K7/107301663 [MAP3K7].
* ECSIT binds TRAF6.
* TAOK2/TAOK3/107291272 [TAO] activates MAP2K6 by phosphorylation.
* PPM1B inhibits MAP3K7/107301663 [MAP3K7] by dephosphorylation.
* 107291953 [PPP5C] inhibits MAP3K5 by dephosphorylation.
* MAP2K5 phosphorylates MAPK7.
* MAPK7 phosphorylates NR4A1.

Genes
* CASP3 (107302670): caspase-3 [K02187; EC 3.4.22.56]
* 114923204: death-associated protein 6 [K02308]
* NFKB1 (107299002): nuclear factor NF-kappa-B p105 subunit [K02580]
* NGF (107284057): beta-nerve growth factor [K02582]
* NGFR (107282662): LOW QUALITY PROTEIN: tumor necrosis factor receptor superfamily member 16 [K02583]
* 107286004: tumor necrosis factor receptor superfamily member 16 [K02583]
* HRAS (107287923): GTPase HRas [K02833]
* SOS1 (107291909): son of sevenless homolog 1 [K03099]
* SOS2 (107296218): son of sevenless homolog 2 [K03099]
* 107296549: tumor necrosis factor superfamily, member 2 [K03156]
* 107284100: tumor necrosis factor receptor superfamily member 1A [K03158]
* TRADD (107293774): tumor necrosis factor receptor type 1-associated DEATH domain protein [K03171]
* 107296550: TNF receptor-associated factor 2 [K03173; EC 2.3.2.27]
* TRAF2 (107302543): TNF receptor-associated factor 2 [K03173; EC 2.3.2.27]
* TRAF6 (107293338): TNF receptor-associated factor 6 [K03175; EC 2.3.2.27]
* NTRK1 (107298512): high affinity nerve growth factor receptor [K03176; EC 2.7.10.1]
* 107289938: heat shock 70 kDa protein 1B-like [K03283]
* 107289939: heat shock 70 kDa protein II-like [K03283]
* HSPA8 (107292332): heat shock cognate 71 kDa protein [K03283]
* 107293382: heat shock cognate 71 kDa protein [K03283]
* CACNA1A (107286895): voltage-dependent calcium channel P/Q type alpha-1A [K04344]
* 107291148: cAMP-dependent protein kinase catalytic subunit alpha [K04345; EC 2.7.11.11]
* 107294019: cAMP-dependent protein kinase catalytic subunit beta [K04345; EC 2.7.11.11]
* GNA12 (107290610): guanine nucleotide-binding protein subunit alpha-12 [K04346]
* GNG12 (107299301): guanine nucleotide-binding protein G(I)/G(S)/G(O) subunit gamma-12 [K04347]
* PPP3CC (107289259): serine/threonine-protein phosphatase 2B catalytic subunit gamma isoform [K04348; EC 3.1.3.16]
* PPP3CA (107298959): serine/threonine-protein phosphatase 2B catalytic subunit alpha isoform isoform X1 [K04348; EC 3.1.3.16]
* RASGRF1 (107283944): ras-specific guanine nucleotide-releasing factor 1 [K04349]
* RASGRP1 (107287220): RAS guanyl-releasing protein 1 [K04350]
* RASA1 (107302942): Ras GTPase-activating protein 1 [K04352]
* RAP1A (107292543): ras-related protein Rap-1A [K04353]
* BDNF (107286944): brain-derived neurotrophic factor [K04355]
* NTF3 (107298399): neurotrophin 3 [K04356]
* EGF (107290128): pro-epidermal growth factor [K04357]
* FGF22 (107282293): fibroblast growth factor [K04358]
* FGF16 (107284612): fibroblast growth factor [K04358]
* FGF8 (107285258): fibroblast growth factor [K04358]
* FGF4 (107285824): fibroblast growth factor [K04358]
* FGF9 (107286506): fibroblast growth factor [K04358]
* FGF18 (107287457): fibroblast growth factor [K04358]
* FGF7 (107287685): fibroblast growth factor [K04358]
* FGF10 (107291018): fibroblast growth factor [K04358]
* FGF3 (107301330): fibroblast growth factor [K04358]
* FGF20 (107301832): fibroblast growth factor [K04358]
* FGF5 (107303155): fibroblast growth factor [K04358]
* PDGFA (107291891): platelet-derived growth factor subunit A [K04359]
* NTRK2 (107294568): neurotrophic tyrosine kinase receptor type 2 [K04360; EC 2.7.10.1]
* EGFR (107284695): epidermal growth factor receptor isoform X2 [K04361; EC 2.7.10.1]
* FGFR1 (107289991): LOW QUALITY PROTEIN: fibroblast growth factor receptor 1 [K04362; EC 2.7.10.1]
* PDGFRA (107298631): platelet-derived growth factor receptor alpha [K04363; EC 2.7.10.1]
* GRB2 (107292723): growth factor receptor-bound protein 2 [K04364]
* BRAF (107288626): serine/threonine-protein kinase B-raf [K04365; EC 2.7.11.1]
* 107295520: RAF proto-oncogene serine/threonine-protein kinase [K04366; EC 2.7.11.1]
* MAP2K1 (107283932): dual specificity mitogen-activated protein kinase kinase 1 [K04368; EC 2.7.12.2]
* MAP2K2 (107295320): dual specificity mitogen-activated protein kinase kinase 2 [K04369; EC 2.7.12.2]
* LAMTOR3 (107298842): ragulator complex protein LAMTOR3 [K04370]
* 107282702: mitogen-activated protein kinase 1-like [K04371; EC 2.7.11.24]
* MAPK1 (107293420): mitogen-activated protein kinase 1 [K04371; EC 2.7.11.24]
* 107293871: mitogen-activated protein kinase 1 [K04371; EC 2.7.11.24]
* MKNK2 (107282255): MAP kinase interacting serine/threonine kinase [K04372; EC 2.7.11.1]
* MKNK1 (107284497): MAP kinase interacting serine/threonine kinase [K04372; EC 2.7.11.1]
* RPS6KA2 (107289576): ribosomal protein S6 kinase alpha-1/2/3/6 [K04373; EC 2.7.11.1]
* RPS6KA1 (107289902): ribosomal protein S6 kinase alpha-1/2/3/6 [K04373; EC 2.7.11.1]
* RPS6KA6 (107295205): ribosomal protein S6 kinase alpha-1/2/3/6 [K04373; EC 2.7.11.1]
* RPS6KA3 (107296040): ribosomal protein S6 kinase alpha-1/2/3/6 [K04373; EC 2.7.11.1]
* ATF4 (107288132): cyclic AMP-dependent transcription factor ATF-4 [K04374]
* ELK1 (107297859): ETS domain-containing protein Elk-1 [K04375]
* ELK4 (107289100): ETS domain-containing protein Elk-4 [K04376]
* MYC (107299311): myc proto-oncogene protein [K04377]
* SRF (107287862): serum response factor [K04378]
* FOS (107285955): proto-oncogene c-Fos [K04379]
* MAPT (107303054): microtubule-associated protein tau [K04380]
* STMN1 (107295633): stathmin [K04381]
* 107288201: interleukin 1 receptor type I [K04386]
* TGFBR2 (107284378): TGF-beta receptor type-2 [K04388; EC 2.7.11.30]
* 107290268: TGF-beta receptor type-2 [K04388; EC 2.7.11.30]
* FASLG (107290564): tumor necrosis factor ligand superfamily member 6 [K04389]
* RAC1 (107285491): ras-related C3 botulinum toxin substrate 1 isoform X1 [K04392]
* CDC42 (107290017): cell division control protein 42 homolog isoform X1 [K04393]
* GADD45G (107290157): growth arrest and DNA damage-inducible protein GADD45 gamma [K04402]
* GADD45B (107296840): growth arrest and DNA damage-inducible protein GADD45 beta [K04402]
* GADD45A (107299406): growth arrest and DNA damage-inducible protein GADD45 alpha [K04402]
* 107302294: growth arrest and DNA damage-inducible protein GADD45 beta-like [K04402]
* 107288135: TGF-beta-activated kinase 1 and MAP3K7-binding protein 1 isoform X1 [K04403]
* TAB2 (107287407): TGF-beta-activated kinase 1 and MAP3K7-binding protein 2 [K04404]
* ECSIT (107285141): evolutionarily conserved signaling intermediate in Toll pathway [K04405]
* MAP4K3 (107289229): mitogen-activated protein kinase kinase kinase kinase 3 [K04406; EC 2.7.11.1]
* MAP4K4 (107286534): mitogen-activated protein kinase kinase kinase kinase 4 [K04407; EC 2.7.11.1]
* MAP4K1 (114923060): mitogen-activated protein kinase kinase kinase kinase 1 [K04408; EC 2.7.11.1]
* PAK2 (107294968): serine/threonine-protein kinase PAK 2 [K04410; EC 2.7.11.1]
* STK4 (107287815): serine/threonine kinase 4 [K04411]
* STK3 (107285264): serine/threonine kinase 3 [K04412]
* MAP4K2 (107293227): mitogen-activated protein kinase kinase kinase kinase 2 [K04414; EC 2.7.11.1]
* MAP3K8 (107282828): mitogen-activated protein kinase kinase kinase 8 [K04415; EC 2.7.11.25]
* MAP3K1 (107292307): mitogen-activated protein kinase kinase kinase 1 [K04416; EC 2.7.11.25]
* MAP3K9 (107294300): mitogen-activated protein kinase kinase kinase 9 [K04417; EC 2.7.11.25]
* MAP3K11 (107288998): mitogen-activated protein kinase kinase kinase 11 [K04419; EC 2.7.11.25]
* MAP3K2 (107302054): mitogen-activated protein kinase kinase kinase 2 [K04420; EC 2.7.11.25]
* 107284356: mitogen-activated protein kinase kinase kinase 3 [K04421; EC 2.7.11.25]
* MAP3K3 (107302364): mitogen-activated protein kinase kinase kinase 3 [K04421; EC 2.7.11.25]
* MAP3K13 (107285893): mitogen-activated protein kinase kinase kinase 13 [K04422; EC 2.7.11.25]
* MAP3K12 (107291245): mitogen-activated protein kinase kinase kinase 12 [K04423; EC 2.7.11.25]
* MAP3K20 (107290426): sterile alpha motif and leucine zipper containing kinase AZK [K04424; EC 2.7.11.25]
* MAP3K6 (107294312): mitogen-activated protein kinase kinase kinase 6 [K04425; EC 2.7.11.25]
* MAP3K5 (107282238): mitogen-activated protein kinase kinase kinase 5 [K04426; EC 2.7.11.25]
* 107301663: mitogen-activated protein kinase kinase kinase 7 [K04427; EC 2.7.11.25]
* MAP3K7 (107302815): mitogen-activated protein kinase kinase kinase 7 [K04427; EC 2.7.11.25]
* MAP3K4 (107292071): mitogen-activated protein kinase kinase kinase 4 [K04428; EC 2.7.11.25]
* TAOK2 (107282710): thousand and one amino acid protein kinase [K04429; EC 2.7.11.1]
* TAOK3 (107288794): thousand and one amino acid protein kinase [K04429; EC 2.7.11.1]
* 107291272: thousand and one amino acid protein kinase [K04429; EC 2.7.11.1]
* MAP2K4 (107282461): mitogen-activated protein kinase kinase 4 [K04430; EC 2.7.12.2]
* MAP2K7 (107291150): dual specificity mitogen-activated protein kinase kinase 7 [K04431; EC 2.7.12.2]
* MAP2K6 (107282569): dual specificity mitogen-activated protein kinase kinase 6 [K04433; EC 2.7.12.2]
* MAPK8IP1 (107297683): mitogen-activated protein kinase 8 interacting protein 1 [K04434]
* 107299390: mitogen-activated protein kinase 8 interacting protein 3 [K04436]
* FLNA (107286711): filamin-A [K04437]
* 107282724: C-crk adapter molecule crk [K04438]
* CRK (107289561): adapter molecule crk isoform X1 [K04438]
* CRKL (107295151): crk-like protein [K04438]
* 107298840: C-crk adapter molecule crk [K04438]
* ARRB2 (107285049): beta-arrestin [K04439]
* ARRB1 (107287033): beta-arrestin [K04439]
* MAPK8 (107293954): mitogen-activated protein kinase 8 isoform X3 [K04440; EC 2.7.11.24]
* MAPK9 (107294632): mitogen-activated protein kinase 9 [K04440; EC 2.7.11.24]
* MAPK10 (107303183): mitogen-activated protein kinase 10 isoform X1 [K04440; EC 2.7.11.24]
* MAPK12 (107286325): mitogen-activated protein kinase 12 [K04441; EC 2.7.11.24]
* MAPK11 (107286326): mitogen-activated protein kinase 11 [K04441; EC 2.7.11.24]
* MAPK14 (107292823): mitogen-activated protein kinase 14 isoform X1 [K04441; EC 2.7.11.24]
* MAPK13 (107292825): mitogen-activated protein kinase 13 [K04441; EC 2.7.11.24]
* MAPKAPK5 (107286958): mitogen-activated protein kinase-activated protein kinase 5 [K04442; EC 2.7.11.1]
* 107285863: mitogen-activated protein kinase-activated protein kinase 3 [K04444; EC 2.7.11.1]
* RPS6KA5 (107297277): ribosomal protein S6 kinase alpha-5 [K04445; EC 2.7.11.1]
* NFATC1 (107287411): nuclear factor of activated T-cells, cytoplasmic 1 [K04446]
* JUN (107302456): transcription factor AP-1 [K04448]
* JUND (107282279): transcription factor jun-D [K04449]
* ATF2 (107301365): cyclic AMP-dependent transcription factor ATF-2 [K04450]
* 107299049: cellular tumor antigen p53-like [K04451]
* DDIT3 (107293466): DNA damage-inducible transcript 3 protein [K04452]
* MAX (107295134): protein max isoform X1 [K04453]
* MEF2C (107287615): MADS-box transcription enhancer factor 2C [K04454]
* HSPB1 (107294601): heat shock protein beta-1 [K04455]
* AKT2 (107285678): RAC-beta serine/threonine-protein kinase isoform X1 [K04456; EC 2.7.11.1]
* AKT3 (107292994): RAC-gamma serine/threonine-protein kinase [K04456; EC 2.7.11.1]
* AKT1 (107302433): RAC-alpha serine/threonine-protein kinase [K04456; EC 2.7.11.1]
* PPM1A (107294580): protein phosphatase 1A isoform X1 [K04457; EC 3.1.3.16]
* PTPRR (107283830): receptor-type tyrosine-protein phosphatase R [K04458; EC 3.1.3.48]
* DUSP2 (107283469): dual specificity protein phosphatase 2 [K04459; EC 3.1.3.16, 3.1.3.48]
* DUSP4 (107285630): dual specificity protein phosphatase 4 [K04459; EC 3.1.3.16, 3.1.3.48]
* DUSP16 (107287009): dual specificity protein phosphatase 16 [K04459; EC 3.1.3.16, 3.1.3.48]
* 107287347: dual specificity protein phosphatase 7 [K04459; EC 3.1.3.16, 3.1.3.48]
* DUSP5 (107289367): dual specificity protein phosphatase 5 [K04459; EC 3.1.3.16, 3.1.3.48]
* 107291953: serine\/threonine-protein phosphatase 5 [K04460; EC 3.1.3.16]
* PPM1B (107284954): protein phosphatase 1B isoform X1 [K04461; EC 3.1.3.16]
* MECOM (107292215): histone-lysine N-methyltransferase MECOM isoform X1 [K04462; EC 2.1.1.367]
* MAP2K5 (107283916): mitogen-activated protein kinase kinase 5 [K04463; EC 2.7.12.2]
* MAPK7 (107290240): mitogen-activated protein kinase 7 [K04464; EC 2.7.11.24]
* NR4A1 (107290999): nuclear receptor subfamily 4 group A member 1 [K04465]
* MAP3K14 (107303029): mitogen-activated protein kinase kinase kinase 14 [K04466; EC 2.7.11.25]
* CHUK (107291445): inhibitor of nuclear factor kappa-B kinase subunit alpha [K04467; EC 2.7.11.10]
* 114923654: inhibitor of nuclear factor kappa-B kinase subunit alpha [K04467; EC 2.7.11.10]
* 107282732: nemo like kinase [K04468; EC 2.7.11.24]
* 107294740: nemo like kinase [K04468; EC 2.7.11.24]
* NLK (107297926): serine/threonine-protein kinase NLK [K04468; EC 2.7.11.24]
* NFKB2 (107294835): nuclear factor of kappa light polypeptide gene enhancer in B-cells 2 [K04469]
* IL1B (107283245): interleukin-1 beta [K04519]
* INS (107294042): insulin [K04526]
* 107298532: TGF-beta receptor type-1 [K04674; EC 2.7.11.30]
* 107299546: TGF-beta receptor type-1 [K04674; EC 2.7.11.30]
* IL1RAP (107299035): interleukin-1 receptor accessory protein [K04723]
* MYD88 (107303333): myeloid differentiation primary response protein MyD88 [K04729]
* IRAK1 (107284218): interleukin-1 receptor-associated kinase 1 isoform X1 [K04730; EC 2.7.11.1]
* IRAK3 (107284404): interleukin-1 receptor-associated kinase 3 isoform X1 [K04733; EC 2.7.11.1]
* RELA (107297118): transcription factor p65 [K04735]
* 107297756: voltage-dependent calcium channel N type alpha-1B [K04849]
* CACNA1C (107288329): voltage-dependent calcium channel L type alpha-1C [K04850]
* CACNA1D (107287678): voltage-dependent L-type calcium channel subunit alpha-1D [K04851]
* CACNA1E (107284993): voltage-dependent calcium channel R type alpha-1E [K04852]
* CACNA1F (107284195): voltage-dependent calcium channel L type alpha-1F [K04853]
* CACNA1G (107284096): voltage-dependent calcium channel T type alpha-1G [K04854]
* CACNA1H (107289141): voltage-dependent calcium channel T type alpha-1H [K04855]
* CACNA1I (107288138): voltage-dependent calcium channel T type alpha-1I [K04856]
* 107293065: voltage-dependent calcium channel T type alpha-1I [K04856]
* CACNA1S (107289042): voltage-dependent calcium channel L type alpha-1S [K04857]
* CACNA2D2 (107288727): voltage-dependent calcium channel alpha-2/delta-2 [K04859]
* CACNA2D4 (107294503): voltage-dependent calcium channel alpha-2/delta-4 [K04861]
* CACNB1 (107303060): voltage-dependent calcium channel beta-1 [K04862]
* CACNB2 (107286931): voltage-dependent calcium channel beta-2 [K04863]
* CACNB3 (107285719): voltage-dependent calcium channel beta-3 [K04864]
* 107286075: voltage-dependent calcium channel beta-4 [K04865]
* CACNG1 (107288347): voltage-dependent calcium channel gamma-1 [K04866]
* CACNG2 (107302730): voltage-dependent calcium channel gamma-2 [K04867]
* CACNG3 (107285103): voltage-dependent calcium channel gamma-3 [K04868]
* CACNG4 (107288348): voltage-dependent calcium channel gamma-4 [K04869]
* CACNG5 (107296560): voltage-dependent calcium channel gamma-5 [K04870]
* 107288145: voltage-dependent calcium channel gamma-6 subunit-like [K04871]
* ERBB2 (107303070): receptor tyrosine-protein kinase erbB-2 [K05083; EC 2.7.10.1]
* ERBB3 (107284855): receptor tyrosine-protein kinase erbB-3 [K05084; EC 2.7.10.1]
* ERBB4 (107301863): receptor tyrosine-protein kinase erbB-4 [K05085; EC 2.7.10.1]
* IGF1R (107290589): insulin-like growth factor 1 receptor [K05087; EC 2.7.10.1]
* 107294993: platelet-derived growth factor receptor beta [K05089; EC 2.7.10.1]
* CSF1R (107298558): macrophage colony-stimulating factor 1 receptor [K05090; EC 2.7.10.1]
* 107300232: macrophage colony-stimulating factor 1 receptor [K05090; EC 2.7.10.1]
* KIT (107294049): proto-oncogene tyrosine-protein kinase Kit [K05091; EC 2.7.10.1]
* FLT3 (107287178): fms-related tyrosine kinase 3 [K05092; EC 2.7.10.1]
* FGFR2 (107288600): fibroblast growth factor receptor 2 [K05093; EC 2.7.10.1]
* FGFR4 (107295676): fibroblast growth factor receptor 4 [K05095; EC 2.7.10.1]
* 107282917: FMS-like tyrosine kinase 1 [K05096; EC 2.7.10.1]
* FLT1 (107294150): vascular endothelial growth factor receptor 1 [K05096; EC 2.7.10.1]
* FLT4 (107296517): vascular endothelial growth factor receptor 3 [K05097; EC 2.7.10.1]
* KDR (107295912): kinase insert domain protein receptor [K05098; EC 2.7.10.1]
* MET (107285371): hepatocyte growth factor receptor [K05099; EC 2.7.10.1]
* EPHA2 (107296444): Eph receptor A2 [K05103; EC 2.7.10.1]
* TEK (107290679): endothelial-specific receptor tyrosine kinase [K05121; EC 2.7.10.1]
* RET (107293255): proto-oncogene tyrosine-protein kinase Ret [K05126; EC 2.7.10.1]
* VEGFA (107289233): vascular endothelial growth factor A isoform X1 [K05448]
* 107291631: vascular endothelial growth factor A [K05448]
* VEGFC (107285706): vascular endothelial growth factor C [K05449]
* PDGFC (107290460): platelet-derived growth factor C [K05450]
* PDGFD (107294823): platelet-derived growth factor D [K05450]
* GDNF (107288338): glial cell derived neurotrophic factor [K05452]
* CSF1 (107286268): macrophage colony-stimulating factor 1 [K05453]
* FLT3LG (107282545): fms-related tyrosine kinase 3 ligand [K05454]
* IGF1 (107289460): insulin-like growth factor I [K05459]
* 107297173: hepatocyte growth factor [K05460]
* KITLG (107283118): KIT ligand [K05461]
* EFNA2 (107282844): ephrin-A [K05462]
* 107289006: ephrin-A [K05462]
* EFNA4 (107296695): ephrin-A [K05462]
* EFNA3 (107296696): ephrin-A [K05462]
* EFNA1 (107296705): ephrin-A [K05462]
* ANGPT1 (107290751): angiopoietin 1 [K05465]
* ANGPT2 (107288547): angiopoietin 2 [K05466]
* 107300103: angiopoietin 2 [K05466]
* 107287648: angiopoietin 4 [K05467]
* CDC25B (107297885): M-phase inducer phosphatase 2 [K05866; EC 3.1.3.48]
* IKBKB (107287960): inhibitor of nuclear factor kappa-B kinase subunit beta [K07209; EC 2.7.11.10]
* IKBKG (107284206): NF-kappa-B essential modulator [K07210]
* 107282493: GTPase KRas [K07827]
* KRAS (107295639): GTPase KRas isoform X1 [K07827]
* 107296269: GTPase KRas [K07827]
* NRAS (107284053): GTPase NRas [K07828]
* RRAS (107282439): ras-related protein R-Ras [K07830]
* RRAS2 (107294100): ras-related protein R-Ras2 [K07830]
* MRAS (107295186): ras-related protein M-Ras [K07831]
* RAP1B (107284411): ras-related protein Rap-1b [K07836]
* RAC2 (107302789): ras-related C3 botulinum toxin substrate 2 [K07860]
* RAC3 (107288862): ras-related C3 botulinum toxin substrate 3 [K07861]
* RAPGEF2 (107286040): LOW QUALITY PROTEIN: rap guanine nucleotide exchange factor 2 [K08018]
* RASA2 (107287755): Ras GTPase-activating protein 2 [K08053]
* TGFA (107283236): transforming growth factor, alpha [K08774]
* ARAF (107297295): A-Raf proto-oncogene serine/threonine-protein kinase [K08845; EC 2.7.11.1]
* AREG (107302391): amphiregulin [K09782]
* 107302421: epiregulin [K09784]
* RASGRF2 (107286318): Ras-specific guanine nucleotide-releasing factor 2 [K12326]
* RASGRP2 (107289925): RAS guanyl-releasing protein 2 [K12361]
* RASGRP3 (107289694): RAS guanyl-releasing protein 3 [K12362]
* RASGRP4 (107293913): RAS guanyl-releasing protein 4 [K12363]
* NTF4 (107282436): neurotrophin 4 [K12457]
* TGFB1 (107295274): transforming growth factor beta-1 proprotein [K13375]
* TGFB2 (107293669): transforming growth factor beta-2 proprotein [K13376]
* 107299193: transforming growth factor beta-2 [K13376]
* TGFB3 (107285957): transforming growth factor beta-3 proprotein [K13377]
* IGF2 (107299015): insulin-like growth factor 2 [K13769]
* 107282383: cytosolic phospholipase A2 [K16342; EC 3.1.1.4]
* PLA2G4A (107285159): cytosolic phospholipase A2 [K16342; EC 3.1.1.4]
* 107287425: cytosolic phospholipase A2 [K16342; EC 3.1.1.4]
* 107287426: cytosolic phospholipase A2 [K16342; EC 3.1.1.4]
* 107287427: cytosolic phospholipase A2 [K16342; EC 3.1.1.4]
* 107287428: cytosolic phospholipase A2 [K16342; EC 3.1.1.4]
* 107287429: cytosolic phospholipase A2 [K16342; EC 3.1.1.4]
* 107287430: cytosolic phospholipase A2 [K16342; EC 3.1.1.4]
* 107287431: cytosolic phospholipase A2 [K16342; EC 3.1.1.4]
* 107293326: cytosolic phospholipase A2 [K16342; EC 3.1.1.4]
* 107293327: cytosolic phospholipase A2 [K16342; EC 3.1.1.4]
* 107295750: cytosolic phospholipase A2 [K16342; EC 3.1.1.4]
* 107295751: cytosolic phospholipase A2 [K16342; EC 3.1.1.4]
* 107300179: cytosolic phospholipase A2 [K16342; EC 3.1.1.4]
* 114922215: cytosolic phospholipase A2 [K16342; EC 3.1.1.4]
* RPS6KA4 (107292394): ribosomal protein S6 kinase alpha-4 [K16510; EC 2.7.11.1]
* PGF (107293072): placenta growth factor [K16859]
* NFATC3 (107295032): nuclear factor of activated T-cells, cytoplasmic 3 [K17333]
* PDGFB (107288137): platelet-derived growth factor subunit B [K17386]
* MAP3K21 (107291593): mitogen-activated protein kinase kinase kinase MLK4 [K17534; EC 2.7.11.25]
* DUSP3 (107282603): dual specificity protein phosphatase 3 [K17614; EC 3.1.3.16, 3.1.3.48]
* PTPN5 (107290720): tyrosine-protein phosphatase non-receptor type 5 [K18018; EC 3.1.3.48]
* PTPN7 (107289530): tyrosine-protein phosphatase non-receptor type 7 [K18019; EC 3.1.3.48]
* FGF1 (107301319): fibroblast growth factor 1 [K18496]
* FGF2 (107283368): fibroblast growth factor 2 [K18497]
* DUSP9 (107286721): dual specificity protein phosphatase 9 [K18498; EC 3.1.3.16, 3.1.3.48]
* PRKCB (107285104): protein kinase C beta type [K19662; EC 2.7.11.13]
* 107282442: classical protein kinase C gamma type [K19663; EC 2.7.11.13]
* 107288141: classical protein kinase C gamma type [K19663; EC 2.7.11.13]
* DUSP10 (107302769): dual specificity protein phosphatase 10 [K20216; EC 3.1.3.16, 3.1.3.48]
* 114923408: dual specificity protein phosphatase 10-like [K20216; EC 3.1.3.16, 3.1.3.48]
* DUSP1 (107294676): dual specificity protein phosphatase 1 [K21278; EC 3.1.3.16, 3.1.3.48]
* DUSP6 (107283121): dual specificity protein phosphatase 6 isoform X1 [K21946; EC 3.1.3.16, 3.1.3.48]
* FGF23 (107298802): fibroblast growth factor 23 [K22428]
* 107298803: fibroblast growth factor 23 [K22428]
* FGF21 (107282458): fibroblast growth factor 21 [K22429]
* FGF19 (107285823): fibroblast growth factor 19 [K22603]
* NRTN (107295874): neurturin [K25414]
* ARTN (107283407): artemin [K25415]

The pathway described above: MAPK signaling pathway - Protobothrops mucrosquamatus (Taiwan habu)
KEGG pathway pmur04010
Class: Environmental Information Processing > Signal transduction

The mitogen-activated protein kinase (MAPK) cascade is a highly conserved module that is involved in various cellular functions, including cell proliferation, differentiation and migration. Mammals express at least four distinctly regulated groups of MAPKs, extracellular signal-related kinases (ERK)-1/2, Jun amino-terminal kinases (JNK1/2/3), p38 proteins (p38alpha/beta/gamma/delta) and ERK5, that are activated by specific MAPKKs: MEK1/2 for ERK1/2, MKK3/6 for the p38, MKK4/7 (JNKK1/2) for the JNKs, and MEK5 for ERK5. Each MAPKK, however, can be activated by more than one MAPKKK, increasing the complexity and diversity of MAPK signalling. Presumably each MAPKKK confers responsiveness to distinct stimuli. For example, activation of ERK1/2 by growth factors depends on the MAPKKK c-Raf, but other MAPKKKs may activate ERK1/2 in response to pro-inflammatory stimuli.
